# Cellular respiration > oxidative phosphorylation > NADH dehydrogenase complex > non-core modules > carbonic anhydrase component (gamma-CA)

Organism: Aegilops tauschii
Source: MapMan bin assignment (PLAZA 5.0)

Genes assigned to this bin (3):
- AET2Gv20294900
- AET3Gv20442000
- AET7Gv20270700

Identifier: 2.4.1.4.10
Parent bin: Cellular respiration > oxidative phosphorylation > NADH dehydrogenase complex > non-core modules
